Organism: Martinezella lusitana. Proteins placed by automatic annotation (unreviewed entries).

Member: phenylacetate--CoA ligase (EC 6.2.1.30). Genes: paaF (GR212_29610, A0A6L9UDK9), GGD46_003644 (A0A7X0ISH9)
  2-phenylacetate + ATP + CoA = phenylacetyl-CoA + AMP + diphosphate [RHEA:20956]

Pathway: phenylacetate degradation (aromatic compound metabolism) in Martinezella lusitana.
